A KEGG organism pathway
Organism: Hydrocarboniclastica marina (Prokaryotes > Bacteria > other Gammaproteobacteria > Hydrocarboniclastica)
Derived from the reference map by orthology, which does not show that the pathway is active here.

[Reaction sequence 1]
Step 1: Palmitoyl-CoA => trans-Hexadec-2-enoyl-CoA. Palmitoyl-CoA + FAD <=> trans-Hexadec-2-enoyl-CoA + FADH2 (R01279, EC 1.3.8.7, 1.3.8.8, 1.3.99.-). Catalysed by acyl-CoA dehydrogenase: soil367_02345, soil367_04960, soil367_15535, soil367_17020, soil367_17790; long-chain-acyl-CoA dehydrogenase: soil367_04155; acyl-CoA dehydrogenase: soil367_10165, soil367_17855.
Step 2: trans-Hexadec-2-enoyl-CoA <=> (S)-3-Hydroxyhexadecanoyl-CoA. (S)-3-Hydroxyhexadecanoyl-CoA <=> trans-Hexadec-2-enoyl-CoA + H2O (R04738, EC 4.2.1.17). Catalysed by enoyl-CoA hydratase: soil367_15270; 3-hydroxyacyl-CoA dehydrogenase / enoyl-CoA hydratase / 3-hydroxybutyryl-CoA epimerase: soil367_06185; 3-hydroxyacyl-CoA dehydrogenase / enoyl-CoA hydratase / 3-hydroxybutyryl-CoA epimerase / enoyl-CoA isomerase: soil367_08145.
Step 3: (S)-3-Hydroxyhexadecanoyl-CoA <=> 3-Oxopalmitoyl-CoA. (S)-3-Hydroxyhexadecanoyl-CoA + NAD+ <=> 3-Oxopalmitoyl-CoA + NADH + H+ (R04737, EC 1.1.1.35). Catalysed by 3-hydroxyacyl-CoA dehydrogenase / enoyl-CoA hydratase / 3-hydroxybutyryl-CoA epimerase: soil367_06185; 3-hydroxyacyl-CoA dehydrogenase / enoyl-CoA hydratase / 3-hydroxybutyryl-CoA epimerase / enoyl-CoA isomerase: soil367_08145; 3-hydroxyacyl-CoA dehydrogenase: soil367_02445.
Step 4: 3-Oxopalmitoyl-CoA <=> Tetradecanoyl-CoA + Acetyl-CoA. Tetradecanoyl-CoA + Acetyl-CoA <=> CoA + 3-Oxopalmitoyl-CoA (R03991, EC 2.3.1.16). Catalysed by acetyl-CoA acyltransferase: soil367_02450, soil367_07320, soil367_08150.
Step 5: Tetradecanoyl-CoA => trans-Tetradec-2-enoyl-CoA. Tetradecanoyl-CoA + FAD <=> trans-Tetradec-2-enoyl-CoA + FADH2 (R03990, EC 1.3.8.7, 1.3.8.8, 1.3.99.-). Catalysed by acyl-CoA dehydrogenase: soil367_02345, soil367_04960, soil367_15535, soil367_17020, soil367_17790; long-chain-acyl-CoA dehydrogenase: soil367_04155; acyl-CoA dehydrogenase: soil367_10165, soil367_17855.
Step 6: trans-Tetradec-2-enoyl-CoA <=> (S)-3-Hydroxytetradecanoyl-CoA. (S)-3-Hydroxytetradecanoyl-CoA <=> trans-Tetradec-2-enoyl-CoA + H2O (R04740, EC 4.2.1.17). Catalysed by enoyl-CoA hydratase: soil367_15270; 3-hydroxyacyl-CoA dehydrogenase / enoyl-CoA hydratase / 3-hydroxybutyryl-CoA epimerase: soil367_06185; 3-hydroxyacyl-CoA dehydrogenase / enoyl-CoA hydratase / 3-hydroxybutyryl-CoA epimerase / enoyl-CoA isomerase: soil367_08145.
Step 7: (S)-3-Hydroxytetradecanoyl-CoA <=> 3-Oxotetradecanoyl-CoA. (S)-3-Hydroxytetradecanoyl-CoA + NAD+ <=> 3-Oxotetradecanoyl-CoA + NADH (R04739, EC 1.1.1.35). Catalysed by 3-hydroxyacyl-CoA dehydrogenase / enoyl-CoA hydratase / 3-hydroxybutyryl-CoA epimerase: soil367_06185; 3-hydroxyacyl-CoA dehydrogenase / enoyl-CoA hydratase / 3-hydroxybutyryl-CoA epimerase / enoyl-CoA isomerase: soil367_08145; 3-hydroxyacyl-CoA dehydrogenase: soil367_02445.
Step 8: 3-Oxotetradecanoyl-CoA <=> Lauroyl-CoA + Acetyl-CoA. Lauroyl-CoA + Acetyl-CoA <=> CoA + 3-Oxotetradecanoyl-CoA (R03858, EC 2.3.1.16). Catalysed by acetyl-CoA acyltransferase: soil367_02450, soil367_07320, soil367_08150.
Step 9: Lauroyl-CoA => 2-trans-Dodecenoyl-CoA. Lauroyl-CoA + FAD <=> 2-trans-Dodecenoyl-CoA + FADH2 (R03857, EC 1.3.8.7, 1.3.8.8, 1.3.99.-). Catalysed by acyl-CoA dehydrogenase: soil367_02345, soil367_04960, soil367_15535, soil367_17020, soil367_17790; long-chain-acyl-CoA dehydrogenase: soil367_04155; acyl-CoA dehydrogenase: soil367_10165, soil367_17855.
Step 10: 2-trans-Dodecenoyl-CoA <=> (S)-3-Hydroxydodecanoyl-CoA. (S)-3-Hydroxydodecanoyl-CoA <=> 2-trans-Dodecenoyl-CoA + H2O (R04170, EC 4.2.1.17). Catalysed by enoyl-CoA hydratase: soil367_15270; 3-hydroxyacyl-CoA dehydrogenase / enoyl-CoA hydratase / 3-hydroxybutyryl-CoA epimerase: soil367_06185; 3-hydroxyacyl-CoA dehydrogenase / enoyl-CoA hydratase / 3-hydroxybutyryl-CoA epimerase / enoyl-CoA isomerase: soil367_08145.
Step 11: (S)-3-Hydroxydodecanoyl-CoA <=> 3-Oxododecanoyl-CoA. (S)-3-Hydroxydodecanoyl-CoA + NAD+ <=> 3-Oxododecanoyl-CoA + NADH + H+ (R04741, EC 1.1.1.35). Catalysed by 3-hydroxyacyl-CoA dehydrogenase / enoyl-CoA hydratase / 3-hydroxybutyryl-CoA epimerase: soil367_06185; 3-hydroxyacyl-CoA dehydrogenase / enoyl-CoA hydratase / 3-hydroxybutyryl-CoA epimerase / enoyl-CoA isomerase: soil367_08145; 3-hydroxyacyl-CoA dehydrogenase: soil367_02445.
Step 12: 3-Oxododecanoyl-CoA <=> Decanoyl-CoA + Acetyl-CoA. Decanoyl-CoA + Acetyl-CoA <=> CoA + 3-Oxododecanoyl-CoA (R04742, EC 2.3.1.16). Catalysed by acetyl-CoA acyltransferase: soil367_02450, soil367_07320, soil367_08150.
Step 13: Decanoyl-CoA => trans-Dec-2-enoyl-CoA. Decanoyl-CoA + FAD <=> trans-Dec-2-enoyl-CoA + FADH2 (R04754, EC 1.3.8.7, 1.3.8.8, 1.3.99.-). Catalysed by acyl-CoA dehydrogenase: soil367_02345, soil367_04960, soil367_15535, soil367_17020, soil367_17790; long-chain-acyl-CoA dehydrogenase: soil367_04155; acyl-CoA dehydrogenase: soil367_10165, soil367_17855.
Step 14: trans-Dec-2-enoyl-CoA <=> (S)-Hydroxydecanoyl-CoA. (S)-Hydroxydecanoyl-CoA <=> trans-Dec-2-enoyl-CoA + H2O (R04744, EC 4.2.1.17). Catalysed by enoyl-CoA hydratase: soil367_15270; 3-hydroxyacyl-CoA dehydrogenase / enoyl-CoA hydratase / 3-hydroxybutyryl-CoA epimerase: soil367_06185; 3-hydroxyacyl-CoA dehydrogenase / enoyl-CoA hydratase / 3-hydroxybutyryl-CoA epimerase / enoyl-CoA isomerase: soil367_08145.
Step 15: (S)-Hydroxydecanoyl-CoA <=> 3-Oxodecanoyl-CoA. (S)-Hydroxydecanoyl-CoA + NAD+ <=> 3-Oxodecanoyl-CoA + NADH + H+ (R04743, EC 1.1.1.35). Catalysed by 3-hydroxyacyl-CoA dehydrogenase: soil367_02445.
Step 16: 3-Oxodecanoyl-CoA <=> Octanoyl-CoA + Acetyl-CoA. Octanoyl-CoA + Acetyl-CoA <=> CoA + 3-Oxodecanoyl-CoA (R03778, EC 2.3.1.16). Catalysed by acetyl-CoA acyltransferase: soil367_02450, soil367_07320, soil367_08150.
Step 17: Octanoyl-CoA => trans-Oct-2-enoyl-CoA. Octanoyl-CoA + FAD <=> trans-Oct-2-enoyl-CoA + FADH2 (R03777, EC 1.3.8.7, 1.3.8.8, 1.3.99.-). Catalysed by acyl-CoA dehydrogenase: soil367_02345, soil367_04960, soil367_15535, soil367_17020, soil367_17790; long-chain-acyl-CoA dehydrogenase: soil367_04155; acyl-CoA dehydrogenase: soil367_10165, soil367_17855.
Step 18: trans-Oct-2-enoyl-CoA <=> (S)-3-Hydroxyoctanoyl-CoA. (S)-3-Hydroxyoctanoyl-CoA <=> trans-Oct-2-enoyl-CoA + H2O (R04746, EC 4.2.1.17). Catalysed by enoyl-CoA hydratase: soil367_15270; 3-hydroxyacyl-CoA dehydrogenase / enoyl-CoA hydratase / 3-hydroxybutyryl-CoA epimerase: soil367_06185; 3-hydroxyacyl-CoA dehydrogenase / enoyl-CoA hydratase / 3-hydroxybutyryl-CoA epimerase / enoyl-CoA isomerase: soil367_08145.
Step 19: (S)-3-Hydroxyoctanoyl-CoA <=> 3-Oxooctanoyl-CoA. (S)-3-Hydroxyoctanoyl-CoA + NAD+ <=> 3-Oxooctanoyl-CoA + NADH + H+ (R04745, EC 1.1.1.35). Catalysed by 3-hydroxyacyl-CoA dehydrogenase / enoyl-CoA hydratase / 3-hydroxybutyryl-CoA epimerase: soil367_06185; 3-hydroxyacyl-CoA dehydrogenase / enoyl-CoA hydratase / 3-hydroxybutyryl-CoA epimerase / enoyl-CoA isomerase: soil367_08145; 3-hydroxyacyl-CoA dehydrogenase: soil367_02445.
Step 20: 3-Oxooctanoyl-CoA <=> Hexanoyl-CoA + Acetyl-CoA. Hexanoyl-CoA + Acetyl-CoA <=> CoA + 3-Oxooctanoyl-CoA (R04747, EC 2.3.1.16). Catalysed by acetyl-CoA acyltransferase: soil367_02450, soil367_07320, soil367_08150.
Step 21: Hexanoyl-CoA => trans-Hex-2-enoyl-CoA. Hexanoyl-CoA + FAD <=> trans-Hex-2-enoyl-CoA + FADH2 (R04751, EC 1.3.8.7, 1.3.8.8, 1.3.99.-). Catalysed by acyl-CoA dehydrogenase: soil367_02345, soil367_04960, soil367_15535, soil367_17020, soil367_17790; long-chain-acyl-CoA dehydrogenase: soil367_04155; acyl-CoA dehydrogenase: soil367_10165, soil367_17855.
Step 22: trans-Hex-2-enoyl-CoA <=> (S)-Hydroxyhexanoyl-CoA. (S)-Hydroxyhexanoyl-CoA <=> trans-Hex-2-enoyl-CoA + H2O (R04749, EC 4.2.1.17). Catalysed by enoyl-CoA hydratase: soil367_15270; 3-hydroxyacyl-CoA dehydrogenase / enoyl-CoA hydratase / 3-hydroxybutyryl-CoA epimerase: soil367_06185; 3-hydroxyacyl-CoA dehydrogenase / enoyl-CoA hydratase / 3-hydroxybutyryl-CoA epimerase / enoyl-CoA isomerase: soil367_08145.
Step 23: (S)-Hydroxyhexanoyl-CoA <=> 3-Oxohexanoyl-CoA. (S)-Hydroxyhexanoyl-CoA + NAD+ <=> 3-Oxohexanoyl-CoA + NADH + H+ (R04748, EC 1.1.1.35). Catalysed by 3-hydroxyacyl-CoA dehydrogenase / enoyl-CoA hydratase / 3-hydroxybutyryl-CoA epimerase: soil367_06185; 3-hydroxyacyl-CoA dehydrogenase / enoyl-CoA hydratase / 3-hydroxybutyryl-CoA epimerase / enoyl-CoA isomerase: soil367_08145; 3-hydroxyacyl-CoA dehydrogenase: soil367_02445.
Step 24: 3-Oxohexanoyl-CoA <=> Butanoyl-CoA + Acetyl-CoA. Acetyl-CoA + Butanoyl-CoA <=> CoA + 3-Oxohexanoyl-CoA (R01177, EC 2.3.1.16, 2.3.1.9). Catalysed by acetyl-CoA C-acetyltransferase: soil367_06190, soil367_10920, soil367_11770, soil367_13365, soil367_02450, soil367_07320; acetyl-CoA acyltransferase: soil367_02450, soil367_07320, soil367_08150.
Step 25: Butanoyl-CoA => Crotonoyl-CoA. Butanoyl-CoA + FAD <=> FADH2 + Crotonoyl-CoA (R01175, EC 1.3.8.7, 1.3.99.-). Catalysed by acyl-CoA dehydrogenase: soil367_02345, soil367_04960, soil367_15535, soil367_17020, soil367_17790; acyl-CoA dehydrogenase: soil367_10165, soil367_17855.
Step 26: Crotonoyl-CoA <=> (S)-3-Hydroxybutanoyl-CoA. (S)-3-Hydroxybutanoyl-CoA <=> Crotonoyl-CoA + H2O (R03026, EC 4.2.1.17). Catalysed by enoyl-CoA hydratase: soil367_15270; 3-hydroxyacyl-CoA dehydrogenase / enoyl-CoA hydratase / 3-hydroxybutyryl-CoA epimerase: soil367_06185; 3-hydroxyacyl-CoA dehydrogenase / enoyl-CoA hydratase / 3-hydroxybutyryl-CoA epimerase / enoyl-CoA isomerase: soil367_08145.
Step 27: (S)-3-Hydroxybutanoyl-CoA <=> Acetoacetyl-CoA. (S)-3-Hydroxybutanoyl-CoA + NAD+ <=> Acetoacetyl-CoA + NADH + H+ (R01975, EC 1.1.1.35). Catalysed by 3-hydroxyacyl-CoA dehydrogenase / enoyl-CoA hydratase / 3-hydroxybutyryl-CoA epimerase: soil367_06185; 3-hydroxyacyl-CoA dehydrogenase / enoyl-CoA hydratase / 3-hydroxybutyryl-CoA epimerase / enoyl-CoA isomerase: soil367_08145; 3-hydroxyacyl-CoA dehydrogenase: soil367_02445.
Step 28: Acetoacetyl-CoA <=> Acetyl-CoA. 2 Acetyl-CoA <=> CoA + Acetoacetyl-CoA (R00238, EC 2.3.1.16, 2.3.1.9). Catalysed by acetyl-CoA C-acetyltransferase: soil367_06190, soil367_10920, soil367_11770, soil367_13365, soil367_02450, soil367_07320; acetyl-CoA acyltransferase: soil367_02450, soil367_07320, soil367_08150.

[Further reactions]
Hexadecanoic acid <=> Palmitoyl-CoA. ATP + Hexadecanoic acid + CoA <=> AMP + Palmitoyl-CoA + Diphosphate (R01280, EC 6.2.1.3). Catalysed by long-chain-fatty-acid---CoA ligase: soil367_10040, soil367_11210, soil367_13180.
(S)-3-Hydroxybutanoyl-CoA <=> (R)-3-Hydroxybutanoyl-CoA (R03276, EC 5.1.2.3). Catalysed by 3-hydroxyacyl-CoA dehydrogenase / enoyl-CoA hydratase / 3-hydroxybutyryl-CoA epimerase: soil367_06185; 3-hydroxyacyl-CoA dehydrogenase / enoyl-CoA hydratase / 3-hydroxybutyryl-CoA epimerase / enoyl-CoA isomerase: soil367_08145.
Glutaryl-CoA => Crotonoyl-CoA. Glutaryl-CoA + FAD <=> FADH2 + Crotonoyl-CoA + CO2 (R02487, EC 1.3.8.6). Catalysed by glutaryl-CoA dehydrogenase: soil367_02425.
cis,cis-3,6-Dodecadienoyl-CoA <=> trans,cis-Lauro-2,6-dienoyl-CoA (R04756, EC 5.3.3.8). Catalysed by 3-hydroxyacyl-CoA dehydrogenase / enoyl-CoA hydratase / 3-hydroxybutyryl-CoA epimerase / enoyl-CoA isomerase: soil367_08145.
Primary alcohol <=> Aldehyde. Primary alcohol + NAD+ <=> Aldehyde + NADH + H+ (R00623, EC 1.1.1.1). Catalysed by S-(hydroxymethyl)glutathione dehydrogenase / alcohol dehydrogenase: soil367_17810.
Aldehyde <=> Fatty acid. Aldehyde + NAD+ + H2O <=> Fatty acid + NADH + H+ (R00631, EC 1.2.1.3). Catalysed by aldehyde dehydrogenase (NAD+): soil367_02465.
Fatty acid => omega-Hydroxy fatty acid. Fatty acid + Oxygen + 2 Reduced rubredoxin + 2 H+ <=> omega-Hydroxy fatty acid + 2 Oxidized rubredoxin + H2O (R01347, EC 1.14.15.3). Catalysed by alkane 1-monooxygenase: soil367_08400.
Oxidized rubredoxin => Reduced rubredoxin. 2 Reduced rubredoxin + NAD+ + H+ <=> 2 Oxidized rubredoxin + NADH (R02000, EC 1.18.1.1). Catalysed by rubredoxin---NAD+ reductase: soil367_16035.
Reduced rubredoxin + Alkane => Primary alcohol + Oxidized rubredoxin. Alkane + 2 Reduced rubredoxin + Oxygen + 2 H+ <=> 2 Oxidized rubredoxin + Primary alcohol + H2O (R02281, EC 1.14.15.3). Catalysed by alkane 1-monooxygenase: soil367_08400.

[Compounds on the reference map, across all species]
CoA; Acetyl-CoA; Aldehyde; Butanoyl-CoA; Palmitoyl-CoA; Fatty acid; Primary alcohol; Acyl-carrier protein; Hexadecanoic acid; Acetoacetyl-CoA; Reduced rubredoxin; Oxidized rubredoxin; Glutarate; Hexadecanal; Glutaryl-CoA; Long-chain fatty acid; 1-Hexadecanol; Crotonoyl-CoA; (S)-3-Hydroxybutanoyl-CoA; Alkane; Lauroyl-CoA; Octanoyl-CoA; Tetradecanoyl-CoA; L-Palmitoylcarnitine; 2-trans-Dodecenoyl-CoA; omega-Hydroxy fatty acid; (R)-3-Hydroxybutanoyl-CoA; alpha-Hydroxy fatty acid; (S)-3-Hydroxyhexadecanoyl-CoA; 3-Oxopalmitoyl-CoA; (S)-3-Hydroxytetradecanoyl-CoA; 3-Oxotetradecanoyl-CoA; (S)-3-Hydroxydodecanoyl-CoA; 3-Oxododecanoyl-CoA; (S)-Hydroxydecanoyl-CoA; 3-Oxodecanoyl-CoA; (S)-3-Hydroxyoctanoyl-CoA; 3-Oxooctanoyl-CoA; (S)-Hydroxyhexanoyl-CoA; 3-Oxohexanoyl-CoA; Hexanoyl-CoA; trans-Hex-2-enoyl-CoA; trans-Hexadec-2-enoyl-CoA; trans-Tetradec-2-enoyl-CoA; Decanoyl-CoA; trans-Dec-2-enoyl-CoA; trans-Oct-2-enoyl-CoA; trans,cis-Lauro-2,6-dienoyl-CoA; cis,cis-3,6-Dodecadienoyl-CoA; Long-chain acyl-[acyl-carrier protein]

Name of this pathway: Fatty acid degradation - Hydrocarboniclastica marina
KEGG pathway hmi00071
Class: Metabolism > Lipid metabolism

[Modules complete in this genome]
beta-Oxidation, acyl-CoA synthesis (M00086)
beta-Oxidation (M00087)

[Related pathways]
Citrate cycle (TCA cycle); Fatty acid biosynthesis; Glycerolipid metabolism; Glyoxylate and dicarboxylate metabolism; Butanoate metabolism
